Organism: Ananas comosus
Source: MapMan bin assignment (PLAZA 5.0)

Genes assigned to this bin (4):
- Aco009839
- LOC109720257 (SAC3 family protein B-like)
- LOC109718306 (SAC3 family protein A)
- Aco002400

MapMan bin: RNA processing > messenger ribonucleoparticle (mRNP) export > TREX-2 mRNP trafficking complex > scaffold component GANP/SAC3
Identifier: 16.10.2.1
Parent bin: RNA processing > messenger ribonucleoparticle (mRNP) export > TREX-2 mRNP trafficking complex
